S-methyl-5'-thioadenosine degradation II

Organism: Saccharomyces cerevisiae S288C
Source: YeastCyc 27.5
This pathway was predicted computationally in this organism.

Steps:
1. S-methyl-5'-thioadenosine + phosphate => adenine + S-(methyl-5-thio-α-D-ribose 1-phosphate (EC 2.4.2.28; 5-METHYLTHIOADENOSINE-PHOSPHORYLASE-RXN)
   enzyme: 5'-methylthioadenosine phosphorylase, encoded by MEU1 (YLR017W)

Genes (1): MEU1

Identifier: PWY-6756
Synonyms: methylthioadenosine degradation II
Pathway class: S-methyl-5'-thioadenosine Degradation
Linked pathways: S-(methyl-5-thio-α-D-ribose 1-phosphate -> methionine salvage pathway; S-methyl-5'-thioadenosine -> spermine and methylthioadenosine biosynthesis -> spermidine biosynthesis I
Evidence: computational
